A KEGG organism pathway
Organism: Thalassolituus hydrocarboniclasticus (Prokaryotes > Bacteria > other Gammaproteobacteria > Thalassolituus)
Derived from the reference map by orthology, which does not show that the pathway is active here.
Only part of this genome's gene assignments is listed here.

Reaction sequence 1 (genes listed for only part of it):
1. UDP-N-acetyl-alpha-D-glucosamine => UDP-3-O-(3-hydroxytetradecanoyl)-N-acetylglucosamine. (3R)-3-Hydroxytetradecanoyl-[acyl-carrier protein] + UDP-N-acetyl-alpha-D-glucosamine <=> Acyl-carrier protein + UDP-3-O-(3-hydroxytetradecanoyl)-N-acetylglucosamine (R04567, EC 2.3.1.129). Catalysed by UDP-N-acetylglucosamine acyltransferase: lpxA (HUF19_12340).
2. UDP-3-O-(3-hydroxytetradecanoyl)-N-acetylglucosamine => UDP-3-O-(3-hydroxytetradecanoyl)-D-glucosamine. Reaction R04587.
3. UDP-3-O-(3-hydroxytetradecanoyl)-D-glucosamine => UDP-2,3-bis(3-hydroxytetradecanoyl)glucosamine. UDP-3-O-(3-hydroxytetradecanoyl)-D-glucosamine + (3R)-3-Hydroxytetradecanoyl-[acyl-carrier protein] <=> UDP-2,3-bis(3-hydroxytetradecanoyl)glucosamine + Acyl-carrier protein (R04550, EC 2.3.1.191). Catalysed by UDP-3-O-[3-hydroxymyristoyl] glucosamine N-acyltransferase: lpxD (HUF19_12350).
4. UDP-2,3-bis(3-hydroxytetradecanoyl)glucosamine => Lipid X. Reaction R04549.
5. UDP-2,3-bis(3-hydroxytetradecanoyl)glucosamine + Lipid X => Lipid A disaccharide. UDP-2,3-bis(3-hydroxytetradecanoyl)glucosamine + Lipid X <=> UDP + Lipid A disaccharide (R04606, EC 2.4.1.182). Catalysed by lipid-A-disaccharide synthase: lpxB (HUF19_12335).
6. Lipid A disaccharide => 2,3,2'3'-Tetrakis(3-hydroxytetradecanoyl)-D-glucosaminyl-1,6-beta-D-glucosamine 1,4'-bisphosphate. Reaction R04657.
7. 2,3,2'3'-Tetrakis(3-hydroxytetradecanoyl)-D-glucosaminyl-1,6-beta-D-glucosamine 1,4'-bisphosphate => 3-Deoxy-D-manno-octulosonyl-lipid IV(A). 2,3,2'3'-Tetrakis(3-hydroxytetradecanoyl)-D-glucosaminyl-1,6-beta-D-glucosamine 1,4'-bisphosphate + CMP-3-deoxy-D-manno-octulosonate <=> 3-Deoxy-D-manno-octulosonyl-lipid IV(A) + CMP (R04658, EC 2.4.99.12). Catalysed by 3-deoxy-D-manno-octulosonic-acid transferase: waaA (HUF19_17205).
8. 3-Deoxy-D-manno-octulosonyl-lipid IV(A) => KDO2-lipid IVA. 3-Deoxy-D-manno-octulosonyl-lipid IV(A) + CMP-3-deoxy-D-manno-octulosonate <=> KDO2-lipid IVA + CMP (R05074, EC 2.4.99.13). Catalysed by 3-deoxy-D-manno-octulosonic-acid transferase: waaA.
9. KDO2-lipid IVA => Lauroyl-KDO2-lipid IV(A). Dodecanoyl-[acyl-carrier protein] + KDO2-lipid IVA <=> Lauroyl-KDO2-lipid IV(A) + Acyl-carrier protein (R05146, EC 2.3.1.241). Catalysed by Kdo2-lipid IVA lauroyltransferase/acyltransferase: lpxL (HUF19_17220).
10. Lauroyl-KDO2-lipid IV(A) => KDO2-lipid A. Reaction R05075.

Further reactions:
Octadecanoyl-[acyl-carrier protein] + H. pylori KDO2-lipid IVA <=> Stearoyl-KDO2-lipid IVA + Acyl-carrier protein (R12193, EC 2.3.1.-). Catalysed by Kdo2-lipid IVA lauroyltransferase/acyltransferase: lpxL.
3-Deoxy-D-manno-octulosonyl-lipid IV(A) + CMP-3-deoxy-D-manno-octulosonate <=> Di[3-deoxy-D-manno-octulosonyl]-lipid IV(A) + CMP (R06285, EC 2.4.99.13). Catalysed by 3-deoxy-D-manno-octulosonic-acid transferase: waaA.

Other genes on the map:
waaC (HUF19_01125): lipopolysaccharide heptosyltransferase I [K02841; EC 2.4.99.23]
waaC (HUF19_07805): lipopolysaccharide heptosyltransferase I [K02841; EC 2.4.99.23]

Name of this pathway: Lipopolysaccharide biosynthesis - Thalassolituus hydrocarboniclasticus
KEGG pathway twan00540
Class: Metabolism > Glycan biosynthesis and metabolism
